A KEGG organism pathway
Organism: Virgibacillus sp. 6R (Prokaryotes > Bacteria > Bacilli > Virgibacillus)
Derived from the reference map by orthology, which does not show that the pathway is active here.

Genes
- BKP57_19890: flagellar hook-basal body complex protein FliE [K02408]
- BKP57_19895: flagellar M-ring protein FliF [K02409]
- BKP57_19900: flagellar motor switch protein FliG [K02410]
- BKP57_19905: flagellar assembly protein FliH [K02411]
- BKP57_19910: flagellar protein export ATPase FliI [K02412; EC 7.4.2.8]
- BKP57_19915: flagellar export protein FliJ [K02413]
- BKP57_19925: hypothetical protein [K02414]
- BKP57_19945: flagellar basal body-associated protein FliL [K02415]
- BKP57_19950: flagellar motor switch protein FliM [K02416]
- BKP57_19955: flagellar motor switch phosphatase FliY [K02417]
- BKP57_19965: hypothetical protein [K02418]
- BKP57_19970: flagellar biosynthetic protein FliP [K02419]
- BKP57_19975: EscS/YscS/HrcS family type III secretion system export apparatus protein [K02420]
- BKP57_19980: flagellar biosynthetic protein FliR [K02421]
- BKP57_19990: flagellar biosynthesis protein FlhA [K02400]
- BKP57_19985: flagellar biosynthesis protein FlhB [K02401]
- BKP57_19880: flagellar basal body rod protein FlgB [K02387]
- BKP57_19885: flagellar basal body rod protein FlgC [K02388]
- BKP57_19930: flagellar hook assembly protein FlgD [K02389]
- BKP57_19935: flagellar basal-body rod protein FlgF [K02390]
- BKP57_08150: flagellar biosynthesis protein FlgC [K02391]
- BKP57_08145: flagellar hook-basal body protein [K02392]
- BKP57_17490: flagellar hook-associated protein FlgK [K02396]
- BKP57_17495: flagellar hook-associated protein FlgL [K02397]
- BKP57_06095: flagellin [K02406]
- BKP57_17520: flagellar hook protein [K02407]
- BKP57_17525: flagellar export chaperone FliS [K02422]
- BKP57_17530: hypothetical protein [K02423]
- BKP57_02740: motility protein
- BKP57_02735: flagellar motor protein MotS [K02557]
- BKP57_17480: flagellar biosynthesis anti-sigma factor FlgM [K02398]
- BKP57_05300: amino acid ABC transporter substrate-binding protein [K02424]
- BKP57_01020: RNA polymerase sigma factor RpoD [K03086]
- BKP57_17875: RNA polymerase sigma-54 factor [K03092]
- BKP57_20030: RNA polymerase subunit sigma [K02405]

This pathway is Flagellar assembly - Virgibacillus sp. 6R.
KEGG pathway vig02040
Class: Cellular Processes > Cell motility
